Pathway: Mismatch repair - Oceanihabitans sp. IOP_32
KEGG pathway oci03430
Organism: Oceanihabitans sp. IOP_32 (Prokaryotes > Bacteria > Bacteroidota > Oceanihabitans)
Derived from the reference map by orthology, which does not show that the pathway is active here.
Only part of this genome's gene assignments is listed here.
Class: Genetic Information Processing > Replication and repair

[Genes]
ligA (FEZ18_14580): NAD-dependent DNA ligase LigA [K01972; EC 6.5.1.2]
FEZ18_00345: DNA polymerase III subunit alpha [K02337; EC 2.7.7.7]
dnaN (FEZ18_00080): DNA polymerase III subunit beta [K02338; EC 2.7.7.7]
holA (FEZ18_13715): DNA polymerase III subunit delta [K02340; EC 2.7.7.7]
FEZ18_06530: DNA polymerase III subunit delta' [K02341; EC 2.7.7.7]
FEZ18_00360: DNA polymerase III subunit epsilon [K02342; EC 2.7.7.7]
FEZ18_10680: 3'-5' exonuclease [K02342; EC 2.7.7.7]
FEZ18_11780: exonuclease [K02342; EC 2.7.7.7]
FEZ18_13025: 3'-5' exonuclease [K02342; EC 2.7.7.7]
dnaX (FEZ18_12660): DNA polymerase III subunit gamma/tau [K02343; EC 2.7.7.7]
mutS (FEZ18_09685): DNA mismatch repair protein MutS [K03555]
mutL (FEZ18_10815): DNA mismatch repair protein MutL [K03572]
FEZ18_14195: ATP-dependent DNA helicase [K03657; EC 5.6.2.4]
recJ (FEZ18_07220): single-stranded-DNA-specific exonuclease [K07462; EC 3.1.-.-]
